Riboflavin metabolism - Methanococcus maripaludis OS7
KEGG pathway mmao00740
Organism: Methanococcus maripaludis OS7 (Prokaryotes > Archaea > Methanobacteriota > Methanococcus)
Projected from a reference pathway through KEGG orthologs, so not all of it need apply to this organism.
Class: Metabolism > Metabolism of cofactors and vitamins

## Riboflavin biosynthesis, fungi, GTP => riboflavin/FMN/FAD (module M00911, partly present)
1. GTP => 2,5-Diamino-6-(5-phospho-D-ribosylamino)pyrimidin-4(3H)-one. Reaction R00425. No gene is listed for this step.
2. 2,5-Diamino-6-(5-phospho-D-ribosylamino)pyrimidin-4(3H)-one => 2,5-Diamino-6-(5-phospho-D-ribitylamino)pyrimidin-4(3H)-one. 2,5-Diamino-6-(5-phospho-D-ribosylamino)pyrimidin-4(3H)-one + NADH + H+ <=> 2,5-Diamino-6-(5-phospho-D-ribitylamino)pyrimidin-4(3H)-one + NAD+ (R09375, EC 1.1.1.302). Catalysed by 2,5-diamino-6-(ribosylamino)-4(3H)-pyrimidinone 5'-phosphate reductase: MMOS7_14520. Alternatively: 2,5-Diamino-6-(5-phospho-D-ribosylamino)pyrimidin-4(3H)-one + NADPH + H+ <=> 2,5-Diamino-6-(5-phospho-D-ribitylamino)pyrimidin-4(3H)-one + NADP+ (R09376, EC 1.1.1.302). Catalysed by 2,5-diamino-6-(ribosylamino)-4(3H)-pyrimidinone 5'-phosphate reductase: MMOS7_14520.
3. 2,5-Diamino-6-(5-phospho-D-ribitylamino)pyrimidin-4(3H)-one => 5-Amino-6-(5'-phospho-D-ribitylamino)uracil. Reaction R09377. No gene is listed for this step.
4. 5-Amino-6-(5'-phospho-D-ribitylamino)uracil => 5-Amino-6-(1-D-ribitylamino)uracil. Reaction R07280. No gene is listed for this step.
5. New starting compound: D-Ribulose 5-phosphate => L-3,4-Dihydroxybutan-2-one 4-phosphate. D-Ribulose 5-phosphate <=> L-3,4-Dihydroxybutan-2-one 4-phosphate + Formate (R07281, EC 4.1.99.12). Catalysed by 3,4-dihydroxy 2-butanone 4-phosphate synthase: ribB (MMOS7_02130).
6. 5-Amino-6-(1-D-ribitylamino)uracil + L-3,4-Dihydroxybutan-2-one 4-phosphate => 6,7-Dimethyl-8-(D-ribityl)lumazine. 5-Amino-6-(1-D-ribitylamino)uracil + L-3,4-Dihydroxybutan-2-one 4-phosphate <=> 6,7-Dimethyl-8-(D-ribityl)lumazine + 2 H2O + Orthophosphate (R04457, EC 2.5.1.78). Catalysed by 6,7-dimethyl-8-ribityllumazine synthase: ribH (MMOS7_00760).
7. 6,7-Dimethyl-8-(D-ribityl)lumazine => Riboflavin. 2 6,7-Dimethyl-8-(D-ribityl)lumazine <=> Riboflavin + 5-Amino-6-(1-D-ribitylamino)uracil (R00066, EC 2.5.1.9). Catalysed by riboflavin synthase: ribC (MMOS7_02110).
8. Riboflavin => FMN. Reaction R00549. No gene is listed for this step.
9. FMN => FAD. ATP + FMN <=> Diphosphate + FAD (R00161, EC 2.7.7.2). Catalysed by FAD synthetase: MMOS7_10190.

## Further reactions
- GTP => 2-Amino-5-formylamino-6-(5-phospho-D-ribosylamino)pyrimidin-4(3H)-one. GTP + 3 H2O <=> 2-Amino-5-formylamino-6-(5-phospho-D-ribosylamino)pyrimidin-4(3H)-one + 2 Orthophosphate (R07306, EC 3.5.4.29). Catalysed by GTP cyclohydrolase IIa: gch3 (MMOS7_04200).
- 2-Amino-5-formylamino-6-(5-phospho-D-ribosylamino)pyrimidin-4(3H)-one => 2,5-Diamino-6-(5-phospho-D-ribosylamino)pyrimidin-4(3H)-one. 2-Amino-5-formylamino-6-(5-phospho-D-ribosylamino)pyrimidin-4(3H)-one + H2O <=> 2,5-Diamino-6-(5-phospho-D-ribosylamino)pyrimidin-4(3H)-one + Formate (R09374, EC 3.5.1.102). Catalysed by 2-amino-5-formylamino-6-ribosylaminopyrimidin-4(3H)-one 5'-monophosphate deformylase: MMOS7_18200.
- Riboflavin => FMN. CTP + Riboflavin <=> CDP + FMN (R08574, EC 2.7.1.161). Catalysed by riboflavin kinase, archaea type: rfk (MMOS7_02140).
- Dimethylallyl phosphate + Reduced FMN => Prenylated FMNH2. Dimethylallyl phosphate + Reduced FMN <=> Prenylated FMNH2 + Orthophosphate (R11225, EC 2.5.1.129). Catalysed by flavin prenyltransferase: MMOS7_16630.
- Prenol => Dimethylallyl phosphate. Prenol + ATP <=> Dimethylallyl phosphate + ADP (R12897, EC 2.7.1.-). Catalysed by hydroxyethylthiazole kinase: thiM (MMOS7_12470).
